Organism: Solanum tuberosum
Source: MapMan bin assignment (Mercator4 v7, UniTato)

Receptor GTPase *(Toc90/120/132/159) (5):
Soltu.DM.01G023140, Soltu.DM.01G050830, Soltu.DM.07G003020, Soltu.DM.09G023310, Soltu.DM.11G016320

6 (1):
Soltu.DM.01G000060

Channel *(Toc75-III) (1):
Soltu.DM.06G031670

Receptor GTPase *(Toc33/Toc34) (2):
Soltu.DM.05G022200, Soltu.DM.03G013760

Molecular chaperone *(Toc12) (2):
Soltu.DM.03G031820, Soltu.DM.06G024310

MapMan bin: Protein translocation > chloroplast > outer envelope TOC translocation system
Identifier: 23.1.2
Parent bin: Protein translocation > chloroplast
Child terms with annotated genes: Protein translocation > chloroplast > outer envelope TOC translocation system > receptor GTPase *(Toc90/120/132/159) (5); 23 > 1 > 2 > 6 (1); Protein translocation > chloroplast > outer envelope TOC translocation system > translocation channel *(Toc75-III) (1); Protein translocation > chloroplast > outer envelope TOC translocation system > receptor GTPase *(Toc33/Toc34) (2); Protein translocation > chloroplast > outer envelope TOC translocation system > molecular chaperone *(Toc12) (2)
